Lipoprotein biosynthesis (diacylglyceryl transfer) in Lacunisphaera limnophila

Class: Protein modification. Proteins placed by automatic annotation (unreviewed entries).

Member: phosphatidylglycerol--prolipoprotein diacylglyceryl transferase (EC 2.5.1.145). Genes: lgt (Verru16b_02661, A0A1D8AXG0)
  L-cysteinyl-[prolipoprotein] + a 1,2-diacyl-sn-glycero-3-phospho-(1'-sn-glycerol) = an S-1,2-diacyl-sn-glyceryl-L-cysteinyl-[prolipoprotein] + sn-glycerol 1-phosphate + H(+) [RHEA:56712]
